Organism: Capsicum annuum
Source: MapMan bin assignment (PLAZA 5.0)

Genes assigned to this bin (2):
- CAN.G1379.28
- CAN.G1350.4

MapMan bin: Cell wall organisation > cellulose > cellulose synthase complex (CSC) > CSC components > class-A endo-1,4-beta-glucanase (KOR)
Identifier: 21.1.1.1.2
Parent bin: Cell wall organisation > cellulose > cellulose synthase complex (CSC) > CSC components
